Protein glycosylation in Caldimicrobium thiodismutans

Class: Protein modification. Proteins placed by automatic annotation (unreviewed entries).

Other members. Genes: THC_0639 (A0A0U5AGB9)
